tetrapyrrole biosynthesis I (from glutamate)

Organism: Pseudomonas fluorescens SBW25
Source: PFLU216595Cyc 22.5 (computationally predicted pathway/genome database)

Reactions in order:
1. a tRNAglu + L-glutamate + ATP => an L-glutamyl-[tRNAGlu] + diphosphate + AMP (EC 6.1.1.17; GLURS-RXN)
   enzyme: glutamate--tRNA ligase, encoded by PFLU_RS20650
2. an L-glutamyl-[tRNAGlu] + NADPH + H+ => (S)-4-amino-5-oxopentanoate + NADP+ + a tRNAglu (EC 1.2.1.70; GLUTRNAREDUCT-RXN)
   enzyme: glutamyl-tRNA reductase, encoded by PFLU_RS03650
3. (S)-4-amino-5-oxopentanoate => 5-aminolevulinate (EC 5.4.3.8; GSAAMINOTRANS-RXN)
   enzyme: glutamate-1-semialdehyde 2,1-aminomutase, encoded by hemL (PFLU_RS26540)
4. 2 5-aminolevulinate => H+ + 2 H2O + porphobilinogen (EC 4.2.1.24; PORPHOBILSYNTH-RXN)
   enzyme: porphobilinogen synthase, encoded by PFLU_RS29100
   enzyme: delta-aminolevulinic acid dehydratase, encoded by PFLU_RS10560
5. H2O + 4 porphobilinogen => 4 ammonium + preuroporphyrinogen (EC 2.5.1.61; OHMETHYLBILANESYN-RXN)
   enzyme: hydroxymethylbilane synthase, encoded by PFLU_RS29210
6. preuroporphyrinogen => uroporphyrinogen-III + H2O (EC 4.2.1.75; UROGENIIISYN-RXN)
   no enzyme is linked to this step in the database

Genes (10): PFLU_RS20650, PFLU_RS03650, hemL, PFLU_RS29100, PFLU_RS10560, PFLU_RS29210, PFLU_RS09145, PFLU_RS20640, PFLU_RS20630, PFLU_RS09155

Identifier: PWY-5188
Pathway class: Tetrapyrrole Biosynthesis
Evidence: computational
